Organism: Caloranaerobacter azorensis T3-1, genome GCF_010669085.1 (Tissierellia); 7 of 12 orthologous groups of one pathway present.

- ribA, GTP cyclohydrolase II (COG0807; EC 3.5.4.25): G3A45_RS10850 (WP_204260238.1, 413 aa)
  GTP + 4 H2O = 2,5-diamino-6-hydroxy-4-(5-phosphoribosylamino)-pyrimidine + formate + 2 phosphate + 3 H(+)
- RibD1, Diaminohydroxyphosphoribosylaminopyrimidine deaminase (COG0117; EC 3.5.4.26): G3A45_RS10840 (WP_163235532.1, 368 aa)
  2,5-diamino-6-hydroxy-4-(5-phosphoribosylamino)-pyrimidine + H2O + H(+) = 5-amino-6-(5-phospho-D-ribosylamino)uracil + NH4(+)
- RibD2, 5-amino-6-(5-phosphoribosylamino)uracil reductase (COG1985; EC 1.1.1.193): G3A45_RS10840 (WP_163235532.1, 368 aa)
  5-amino-6-(5-phospho-D-ribitylamino)uracil + NADP(+) = 5-amino-6-(5-phospho-D-ribosylamino)uracil + NADPH + H(+)
- RibB, 3,4-dihydroxy-2-butanone 4-phosphate synthase (COG0108; EC 4.1.99.12): G3A45_RS10850 (WP_204260238.1, 413 aa)
  D-ribulose 5-phosphate = (2S)-2-hydroxy-3-oxobutyl phosphate + formate + H(+)
- RibE, 6,7-dimethyl-8-ribityllumazine synthase (COG0054; EC 2.5.1.78): G3A45_RS10855 (WP_163235535.1, 153 aa)
  (2S)-2-hydroxy-3-oxobutyl phosphate + 5-amino-6-(D-ribitylamino)uracil = 6,7-dimethyl-8-(1-D-ribityl)lumazine + phosphate + 2 H2O + H(+)
- RibC, Riboflavin synthase (COG0307; EC 2.5.1.9): G3A45_RS10845 (WP_250160114.1, 169 aa)
  2 6,7-dimethyl-8-(1-D-ribityl)lumazine + H(+) = 5-amino-6-(D-ribitylamino)uracil + riboflavin
- RibF1, FAD synthase (COG0196; EC 2.7.7.2): G3A45_RS01770 (WP_163234313.1, 304 aa)
  FMN + ATP + H(+) = FAD + diphosphate
Not found in this genome: gch3 (COG2429), ArfB (COG1402), RibCA (COG1731), RifK (COG1339), RibL (COG0615)

Pathway or system: Riboflavin/FAD biosynthesis.
